Tetrahydrofolate interconversion in Donghicola tyrosinivorans

Class: One-carbon metabolism. Proteins placed by automatic annotation (unreviewed entries).

Member: glycine hydroxymethyltransferase (EC 2.1.2.1); D-alanine 2-hydroxymethyltransferase (EC 2.1.2.7). Genes: glyA (CLV74_102416, A0A2T0X0N7)
  (6R)-5,10-methylene-5,6,7,8-tetrahydrofolate + glycine + H2O = (6S)-5,6,7,8-tetrahydrofolate + L-serine [RHEA:15481]
  (6R)-5,10-methylene-5,6,7,8-tetrahydrofolate + D-alanine + H2O = 2-methylserine + (6S)-5,6,7,8-tetrahydrofolate [RHEA:10064]
Member: methylenetetrahydrofolate reductase (NADH) (EC 1.5.1.54); methylenetetrahydrofolate reductase [NAD(P)H] (EC 1.5.1.20). Genes: CLV74_104119 (A0A2T0WWN1)
  (6S)-5-methyl-5,6,7,8-tetrahydrofolate + NAD(+) = (6R)-5,10-methylene-5,6,7,8-tetrahydrofolate + NADH + H(+) [RHEA:19821]
Member: formate--tetrahydrofolate ligase (EC 6.3.4.3). Genes: fhs (CLV74_104113, A0A2T0WWM9)
  (6S)-5,6,7,8-tetrahydrofolate + formate + ATP = (6R)-10-formyltetrahydrofolate + ADP + phosphate [RHEA:20221]
Member: methylenetetrahydrofolate dehydrogenase (NADP(+)) (EC 1.5.1.5); methenyltetrahydrofolate cyclohydrolase (EC 3.5.4.9). Genes: folD (CLV74_10111, A0A2T0X4L4)
  (6R)-5,10-methylene-5,6,7,8-tetrahydrofolate + NADP(+) = (6R)-5,10-methenyltetrahydrofolate + NADPH [RHEA:22812]
  (6R)-5,10-methenyltetrahydrofolate + H2O = (6R)-10-formyltetrahydrofolate + H(+) [RHEA:23700]
Member: methenyltetrahydrofolate cyclohydrolase (EC 3.5.4.9); methylenetetrahydrofolate dehydrogenase (NADP(+)) (EC 1.5.1.5). Genes: folD (CLV74_104115, A0A2T0WWN0)
  (6R)-5,10-methenyltetrahydrofolate + H2O = (6R)-10-formyltetrahydrofolate + H(+) [RHEA:23700]
  (6R)-5,10-methylene-5,6,7,8-tetrahydrofolate + NADP(+) = (6R)-5,10-methenyltetrahydrofolate + NADPH [RHEA:22812]
